Organism: Dioscorea dumetorum
Source: MapMan bin assignment (PLAZA 5.0)

Genes assigned to this bin (4):
DDU291G0014, DDU445G0039, DDU556G0203, DDU914G0048

MapMan bin: Lipid metabolism > lipid degradation > sphingolipid degradation > glucosylceramidase (GCD)
Identifier: 5.7.5.1
Parent bin: Lipid metabolism > lipid degradation > sphingolipid degradation
